Gut microbiome atlas model msp_0251: Glycine, serine and threonine metabolism
Organism: unclassified Prevotella (metagenomic species pangenome msp_0251)
23 reactions.
The model file names no subsystems; reactions are grouped by the subsystem or pathway that their identifiers have in BiGG, VMH, KEGG or MetaCyc, so a group may be only a fragment of its pathway.

- CoA + L-2-Amino-acetoacetate → Acetyl-CoA + Glycine in the cytosol. Succinyl-CoA:glycine C-succinyl-transferase(decarboxylating) (EC 2.3.1.29, 2.3.1.37), no gene assigned.
- 2-Oxoglutarate + Glycine ⇌ L-Glutamate + Glyoxalate in the cytosol. Glycine:2-oxoglutarate aminotransferase (EC 2.6.1.4), no gene assigned.
- 2-Oxoglutarate + phosphoserine ⇌ L-Glutamate + 3-Phosphonooxypyruvate in the cytosol. 3-Phosphoserine:2-oxoglutarate aminotransferase (EC 2.6.1.52), no gene assigned.
- L-Glutamate + L-Aspartate4-semialdehyde ⇌ 2-Oxoglutarate + L-2,4-Diaminobutyrate in the cytosol. L-2,4-diaminobutyrate:2-oxoglutarate 4-aminotransferase (EC 2.6.1.76), no gene assigned.
- H+ + L-2,4-Diaminobutyrate → CO2 + 1,3-Propanediamine in the cytosol. L-2,4-diaminobutanoate carboxy-lyase (EC 4.1.1.86), no gene assigned.
- NADH + H+ + 3-Phosphonooxypyruvate → NAD + 3-Phosphoglycerate in the cytosol. 3-Phospho-D-glycerate:NAD+ 2-oxidoreductase (EC 1.1.1.95), no gene assigned.
- Glyoxalate + L-Serine ⇌ Glycine + Hydroxypyruvate in the cytosol. L-Serine:glyoxylate aminotransferase (EC 2.6.1.45), no gene assigned.
- Glycine + Acetaldehyde → L-Threonine in the cytosol. L-Threonine acetaldehyde-lyase (EC 4.1.2.5), no gene assigned.
- L-Threonine → NH3 + 2-Oxobutyrate in the cytosol. L-threonine ammonia-lyase (EC 4.3.1.19), no gene assigned.
- H2O + Glycine + 5-10-Methylenetetrahydrofolate ⇌ L-Serine + Tetrahydrofolate in the cytosol. 5,10-Methylenetetrahydrofolate:glycine hydroxymethyltransferase (EC 2.1.2.1), no gene assigned.
- L-Serine → NH3 + Pyruvate in the cytosol. L-serine ammonia-lyase (EC 4.2.1.13, 4.3.1.15, 4.3.1.17, 4.3.1.19), no gene assigned.
- Pyruvate + L-Serine ⇌ L-Alanine + Hydroxypyruvate in the cytosol. L-Serine:pyruvate aminotransferase (EC 2.6.1.51), no gene assigned.
- L-Serine + Indoleglycerol phosphate → H2O + L-Tryptophan + Glyceraldehyde3-phosphate in the cytosol. L-Serine hydro-lyase (adding indoleglycerol-phosphate) (EC 4.2.1.20), no gene assigned.
- L-Serine + CDP-diacylglycerol → CMP + H+ + ps_BS in the cytosol. CDPdiacylglycerol:L-serine 3-O-phosphatidyltransferase (EC 2.7.8.8), no gene assigned.
- ATP + L-Aspartate + H+ ⇌ ADP + 4-Phospho-L-aspartate in the cytosol. ATP:L-aspartate 4-phosphotransferase (EC 2.7.2.4), no gene assigned.
- NADP + Phosphate + L-Aspartate4-semialdehyde ⇌ NADPH + 4-Phospho-L-aspartate in the cytosol. L-Aspartate-4-semialdehyde:NADP+ oxidoreductase (phosphorylating) (EC 1.2.1.11), no gene assigned.
- H2O + phosphoserine → Phosphate + L-Serine + H+ in the cytosol. L-O-Phosphoserine phosphohydrolase (EC 3.1.3.3), no gene assigned.
- NADH + H+ + L-2-Amino-acetoacetate → NAD + L-Threonine in the cytosol. L-Threonine:NAD+ oxidoreductase (EC 1.1.1.103), no gene assigned.
- NADH + H+ + L-Aspartate4-semialdehyde → NAD + L-Homoserine in the cytosol. L-Homoserine:NAD+ oxidoreductase (EC 1.1.1.3), no gene assigned.
- ATP + L-Homoserine → ADP + O-Phospho-L-homoserine in the cytosol. ATP:L-homoserine O-phosphotransferase (EC 2.7.1.39), no gene assigned.
- H2O + O-Phospho-L-homoserine → Phosphate + H+ + L-Threonine in the cytosol. O-Phospho-L-homoserine phospho-lyase (adding water) (EC 4.2.3.1, 4.2.99.2), no gene assigned.
- NADPH + H+ + L-Aspartate4-semialdehyde → NADP + L-Homoserine in the cytosol. L-Homoserine:NADP+ oxidoreductase (EC 1.1.1.3), no gene assigned.
- L-Allothreonine → Glycine + Acetaldehyde in the cytosol. L-Allothreonine acetaldehyde-lyase (EC 4.1.2.5), no gene assigned.